Gut microbiome atlas model msp_1799: Fatty acid biosynthesis
Organism: unclassified Veillonella (metagenomic species pangenome msp_1799)
40 reactions.
The model file names no subsystems; reactions are grouped by the subsystem or pathway that their identifiers have in BiGG, VMH, KEGG or MetaCyc, so a group may be only a fragment of its pathway.

1. Acetyl-CoA:carbon-dioxide ligase (ADP-forming), EC 6.4.1.2
   ATP + Acetyl-CoA + H2CO3 <-> ADP + Phosphate + H+ + Malonyl-CoA  (cytosol)

2. malonyl-ACP:[acyl-carrier-protein] transferase, EC 2.3.1.0, 2.3.1.39, 2.3.1.85, 2.3.1.86
   Malonyl-CoA + ACP <-> CoA + Malonyl-acyl-carrierprotein-  (cytosol)

3. Octanoyl-[acyl-carrier protein]:malonyl-[acyl-carrier-protein], EC 2.3.1.41, 2.3.1.85, 2.3.1.86, 2.3.1.179, 2.3.1.180
   H+ + Octanoyl-ACP + Malonyl-acyl-carrierprotein- -> CO2 + 3-oxodecanoyl-acp + ACP  (cytosol)

4. (3R)-3-Hydroxydecanoyl-[acyl-carrier-protein]:NADP+ oxidoreductase, EC 1.1.1.100, 2.3.1.85, 2.3.1.86
   NADPH + H+ + 3-oxodecanoyl-acp -> NADP + (R)-3-Hydroxydecanoyl-[acyl-carrier protein]  (cytosol)

5. (3R)-3-Hydroxybutanoyl-[acyl-carrier-protein] hydro-lyase, EC 2.3.1.85, 2.3.1.86, 4.2.1.58, 4.2.1.60, 4.2.1.61
   (R)-3-Hydroxydecanoyl-[acyl-carrier protein] <-> H2O + (2E)-Decenoyl-[acp]  (cytosol)

6. Decanoyl-[acyl-carrier protein]:malonyl-CoA, EC 1.3.1.9, 2.3.1.86
   NADH + H+ + (2E)-Decenoyl-[acp] -> NAD + Decanoyl-ACP  (cytosol)

7. Decanoyl-[acyl-carrier protein]:malonyl-[acyl-carrier-protein], EC 2.3.1.41, 2.3.1.85, 2.3.1.86, 2.3.1.179, 2.3.1.180
   H+ + Decanoyl-ACP + Malonyl-acyl-carrierprotein- -> CO2 + 3-oxododecanoyl-acp + ACP  (cytosol)

8. (3R)-3-Hydroxydodecanoyl-[acyl-carrier-protein]:NADP+ oxidoreductase, EC 1.1.1.100, 2.3.1.85, 2.3.1.86
   NADPH + H+ + 3-oxododecanoyl-acp -> NADP + D-3-Hydroxydodecanoyl-[acp]  (cytosol)

9. (3R)-3-Hydroxybutanoyl-[acyl-carrier-protein] hydro-lyase, EC 2.3.1.85, 2.3.1.86, 4.2.1.58, 4.2.1.60, 4.2.1.61
   D-3-Hydroxydodecanoyl-[acp] <-> H2O + (2E)-Dodecenoyl-[acp]  (cytosol)

10. Dodecanoyl-[acyl-carrier protein]:malonyl-CoA, EC 1.3.1.9, 2.3.1.86
   NADH + H+ + (2E)-Dodecenoyl-[acp] -> NAD + Dodecanoyl-ACP  (cytosol)

11. dodecanoyl-[acyl-carrier-protein]:malonyl-[acyl-carrier-protein], EC 2.3.1.41, 2.3.1.85, 2.3.1.86, 2.3.1.179, 2.3.1.180
   H+ + Dodecanoyl-ACP + Malonyl-acyl-carrierprotein- -> CO2 + 3-oxotetradecanoyl-acp + ACP  (cytosol)

12. (3R)-3-Hydroxytetradecanoyl-[acyl-carrier-protein]:NADP+, EC 1.1.1.100, 2.3.1.85, 2.3.1.86
   NADPH + H+ + 3-oxotetradecanoyl-acp -> NADP + HMA  (cytosol)

13. (3R)-3-Hydroxypalmitoyl-[acyl-carrier-protein] hydro-lyase, EC 2.3.1.85, 2.3.1.86, 4.2.1.61
   HMA <-> H2O + (2E)-Tetradecenoyl-[acp]  (cytosol)

14. Tetradecanoyl-[acyl-carrier protein]:malonyl-CoA, EC 1.3.1.9, 2.3.1.86
   NADH + H+ + (2E)-Tetradecenoyl-[acp] -> NAD + Myristoyl-ACP  (cytosol)

15. Tetradecanoyl-[acyl-carrier protein]:malonyl-[acyl-carrier-protein], EC 2.3.1.41, 2.3.1.85, 2.3.1.86, 2.3.1.179, 2.3.1.180
   H+ + Myristoyl-ACP + Malonyl-acyl-carrierprotein- -> CO2 + 3-oxohexadecanoyl-acp + ACP  (cytosol)

16. (3R)-3-Hydroxypalmitoyl-[acyl-carrier-protein]:NADP+ oxidoreductase, EC 1.1.1.100, 2.3.1.85, 2.3.1.86
   NADPH + H+ + 3-oxohexadecanoyl-acp -> NADP + R-3-hydroxypalmitoyl-acyl-carrierprotein-  (cytosol)

17. (3R)-3-Hydroxypalmitoyl-[acyl-carrier-protein] hydro-lyase, EC 2.3.1.85, 2.3.1.86, 4.2.1.61
   R-3-hydroxypalmitoyl-acyl-carrierprotein- <-> H2O + (2E)-Hexadecenoyl-[acp]  (cytosol)

18. Hexadecanoyl-[acyl-carrier protein]:malonyl-CoA, EC 1.3.1.9, 2.3.1.86
   NADH + H+ + (2E)-Hexadecenoyl-[acp] -> NAD + hexadecanoyl-acp  (cytosol)

19. Hexadecanoyl-[acyl-carrier protein:malonyl-CoA, EC 1.3.1.10, 2.3.1.85
   NADPH + H+ + (2E)-Hexadecenoyl-[acp] -> NADP + hexadecanoyl-acp  (cytosol)

20. Tetradecanoyl-[acyl-carrier protein]:malonyl-CoA, EC 1.3.1.10, 2.3.1.85
   NADPH + H+ + (2E)-Tetradecenoyl-[acp] -> NADP + Myristoyl-ACP  (cytosol)

21. Dodecanoyl-[acyl-carrier protein]: malonyl-CoA, EC 1.3.1.10, 2.3.1.85
   NADPH + H+ + (2E)-Dodecenoyl-[acp] -> NADP + Dodecanoyl-ACP  (cytosol)

22. Decanoyl-[acyl-carrier protein]:malonyl-CoA, EC 1.3.1.10, 2.3.1.85
   NADPH + H+ + (2E)-Decenoyl-[acp] -> NADP + Decanoyl-ACP  (cytosol)

23. butyryl-[acyl-carrier protein]:malonyl-[acyl-carrier-protein], EC 2.3.1.41, 2.3.1.85, 2.3.1.86, 2.3.1.179, 2.3.1.180
   H+ + Butyryl-ACP + Malonyl-acyl-carrierprotein- -> CO2 + 3-Oxohexanoyl-[acp] + ACP  (cytosol)

24. (3R)-3-Hydroxyhexanoyl-[acyl-carrier-protein]:NADP+ oxidoreductase, EC 1.1.1.100, 2.3.1.85, 2.3.1.86
   NADPH + H+ + 3-Oxohexanoyl-[acp] -> NADP + D-3-Hydroxyhexanoyl-[acp]  (cytosol)

25. (3R)-3-Hydroxybutanoyl-[acyl-carrier-protein] hydro-lyase, EC 2.3.1.85, 2.3.1.86, 4.2.1.58
   D-3-Hydroxyhexanoyl-[acp] <-> H2O + (2E)-Hexenoyl-[acp]  (cytosol)

26. Hexanoyl-[acyl-carrier protein]:malonyl-CoA, EC 1.3.1.9, 2.3.1.86
   NADH + H+ + (2E)-Hexenoyl-[acp] -> NAD + Hexanoyl-ACP  (cytosol)

27. hexanoyl-[acyl-carrier protein]:malonyl-[acyl-carrier-protein], EC 2.3.1.41, 2.3.1.85, 2.3.1.86, 2.3.1.179, 2.3.1.180
   H+ + Hexanoyl-ACP + Malonyl-acyl-carrierprotein- -> CO2 + 3-oxooctanoyl-acp + ACP  (cytosol)

28. (3R)-3-Hydroxyoctanoyl-[acyl-carrier-protein]:NADP+ oxidoreductase, EC 1.1.1.100, 2.3.1.85, 2.3.1.86
   NADPH + H+ + 3-oxooctanoyl-acp -> NADP + (R)-3-Hydroxyoctanoyl-[acyl-carrier protein]  (cytosol)

29. (3R)-3-Hydroxybutanoyl-[acyl-carrier-protein] hydro-lyase, EC 2.3.1.85, 2.3.1.86, 4.2.1.58, 4.2.1.59, 4.2.1.61
   (R)-3-Hydroxyoctanoyl-[acyl-carrier protein] <-> H2O + (2E)-Octenoyl-[acp]  (cytosol)

30. Octanoyl-[acyl-carrier protein]:malonyl-CoA, EC 1.3.1.9, 2.3.1.86
   NADH + H+ + (2E)-Octenoyl-[acp] -> NAD + Octanoyl-ACP  (cytosol)

31. Octanoyl-[acyl-carrier protein]:malonyl-CoA, EC 1.3.1.10, 2.3.1.85
   NADPH + H+ + (2E)-Octenoyl-[acp] -> NADP + Octanoyl-ACP  (cytosol)

32. Hexanoyl-[acyl-carrier protein]:oxoacyl- and enoyl-reducing and, EC 1.3.1.10, 2.3.1.85
   NADPH + H+ + (2E)-Hexenoyl-[acp] -> NADP + Hexanoyl-ACP  (cytosol)

33. Acyl-[acyl-carrier-protein]:malonyl-[acyl-carrier-protein], EC 2.3.1.41, 2.3.1.85, 2.3.1.86, 2.3.1.179, 2.3.1.180
   H+ + Malonyl-acyl-carrierprotein- + Acetyl-ACP -> CO2 + Acetoacetyl-ACP + ACP  (cytosol)

34. (3R)-3-Hydroxybutanoyl-[acyl-carrier protein]:NADP+ oxidoreductase, EC 1.1.1.100, 2.3.1.85, 2.3.1.86
   NADP + (R)-3-Hydroxybutanoyl-[acyl-carrier protein] <-> NADPH + H+ + Acetoacetyl-ACP  (cytosol)

35. (3R)-3-Hydroxybutanoyl-[acyl-carrier-protein] hydro-lyase, EC 4.2.1.58
   (R)-3-Hydroxybutanoyl-[acyl-carrier protein] <-> H2O + But-2-enoyl-[acyl-carrier protein]  (cytosol)

36. Butyryl-[acyl-carrier protein]:malonyl-CoA, EC 1.3.1.9, 2.3.1.86
   NADH + H+ + But-2-enoyl-[acyl-carrier protein] -> NAD + Butyryl-ACP  (cytosol)

37. Butyryl-[acyl-carrier protein]:malonyl-CoA, EC 1.3.1.10
   NADPH + H+ + But-2-enoyl-[acyl-carrier protein] -> NADP + Butyryl-ACP  (cytosol)

38. 3oxoacyl-acp reductase (c18:0), EC 1.1.1.100
   NADPH + H+ + 3-Oxostearoyl-[acp] -> NADP + 3-Hydroxystearoyl-[acp]  (cytosol)

39. 3hydroxyacyl-acp dehydratase (c18:0), EC 4.2.1.-
   H2O + (2E)-Octadecenoyl-[acp] -> 3-Hydroxystearoyl-[acp]  (cytosol)

40. rxn07579, EC 1.3.1.-
   NADH + H+ + (2E)-Octadecenoyl-[acp] -> NAD + Stearoyl-[acyl-carrier protein]  (cytosol)